Organism: Tursiops truncatus. Proteins placed by automatic annotation (unreviewed entries).

Sub-pathway: L-arginine from L-ornithine and carbamoyl phosphate
Step 2 of 3: argininosuccinate synthase (EC 6.3.4.5). Genes: ASS1 (A0A6J3RIZ7)
  L-citrulline + L-aspartate + ATP = 2-(N(omega)-L-arginino)succinate + AMP + diphosphate + H(+) [RHEA:10932]
Step 3 of 3: argininosuccinate lyase (EC 4.3.2.1). Genes: ASL (A0A6J3PY31)
  2-(N(omega)-L-arginino)succinate = fumarate + L-arginine [RHEA:24020]

Pathway: L-arginine biosynthesis (amino-acid biosynthesis) in Tursiops truncatus.
